Organism: Cisticola juncidis. Proteins placed by automatic annotation (unreviewed entries).

Member: glycine hydroxymethyltransferase (EC 2.1.2.1). Genes: Shmt1 (CISJUN_R13979, A0A7L1QC97)
  (6R)-5,10-methylene-5,6,7,8-tetrahydrofolate + glycine + H2O = (6S)-5,6,7,8-tetrahydrofolate + L-serine [RHEA:15481]
Member: methylenetetrahydrofolate reductase (NADPH) (EC 1.5.1.53); methylenetetrahydrofolate reductase [NAD(P)H] (EC 1.5.1.20). Genes: Mthfr (CISJUN_R02231, A0A7L1QPY6)
  (6S)-5-methyl-5,6,7,8-tetrahydrofolate + NADP(+) = (6R)-5,10-methylene-5,6,7,8-tetrahydrofolate + NADPH + H(+) [RHEA:19817]
Member: methenyltetrahydrofolate cyclohydrolase (EC 3.5.4.9); formate--tetrahydrofolate ligase (EC 6.3.4.3). Genes: Mthfd1 (CISJUN_R12459, A0A7L1QCQ5)
  (6R)-5,10-methenyltetrahydrofolate + H2O = (6R)-10-formyltetrahydrofolate + H(+) [RHEA:23700]
  (6S)-5,6,7,8-tetrahydrofolate + formate + ATP = (6R)-10-formyltetrahydrofolate + ADP + phosphate [RHEA:20221]
Other members. Genes: Mthfd1l (CISJUN_R04818, A0A7L1R0Z5)

Pathway: tetrahydrofolate interconversion (one-carbon metabolism) in Cisticola juncidis.
